One subsystem of AGORA2 Aerococcus christensenii CCUG28831, a genome-scale metabolic model of Aerococcus christensenii CCUG28831, version 2.01: 8 reactions and 6 genes.

reaction | equation | compartment | EC | gene rule | PMID
acyl-carrier protein synthase | apoprotein + CoA => acyl carrier protein + H+ + adenosine 3,5-bismonophosphate(4-) | cytosol | 2.7.8.7 | acpS [AWM71_RS04325] | -
2 dehydropantoate 2 reductase | 2-Dehydropantoate + H+ + NADPH <=> NADP+ + (R)-Pantoate | cytosol | 1.1.1.169 | AWM71_RS00210 | -
Pantothenate Kinase | ATP + (R)-Pantothenate => D-4-Phosphopantothenate + ADP + H+ | cytosol | 2.7.1.33 | coaA [AWM71_RS06075] | -
Phosphopantothenate-Cysteine Ligase | D-4-Phosphopantothenate + ATP + L-cysteine => N-((R)-4-Phosphopantothenoyl)-L-cysteine + AMP + H+ + Diphosphate | cytosol | 6.3.2.-, 6.3.2.5 | coaBC [AWM71_RS01780] | -
Phosphopantothenoylcysteine Decarboxylase | N-((R)-4-Phosphopantothenoyl)-L-cysteine + H+ => CO2 + Pantetheine 4-phosphate | cytosol | 4.1.1.36 | coaBC [AWM71_RS01780] and coaBC [AWM71_RS01780] | -
Phosphopantetheine Adenylyltransferase (Ec 2.7.7.3) | ATP + H+ + Pantetheine 4-phosphate => Dephospho-CoA + Diphosphate | cytosol | - | coaD [AWM71_RS01955] | -
Dephospho Coenzyme A Kinase | ATP + Dephospho-CoA => ADP + CoA + H+ | cytosol | 2.7.1.24 | coaE [AWM71_RS04955] | -
(R)-4-Phosphopantothenate:L-Cysteine Ligase Ec:6.3.2.5 | D-4-Phosphopantothenate + CTP + L-cysteine => N-((R)-4-Phosphopantothenoyl)-L-cysteine + CMP + H+ + Diphosphate | cytosol | 6.3.2.5 | coaBC [AWM71_RS01780] | -

Genes: acpS, coaE, AWM71_RS00210, coaA, coaBC, coaD

Subsystem: CoA synthesis